Organism: Mycobacterium arosiense ATCC BAA-1401 = DSM 45069. Proteins placed by automatic annotation (unreviewed entries).

Other members. Genes: BST14_17350 (A0A1W9ZCP5), BST14_05055 (A0A1W9ZNN4)

Pathway: UDP-alpha-D-xylose biosynthesis (nucleotide-sugar biosynthesis) in Mycobacterium arosiense ATCC BAA-1401 = DSM 45069.
